L-arginine biosynthesis in Bacteroides muris (ex Afrizal et al. 2022)

Class: Amino-acid biosynthesis. Proteins placed by automatic annotation (unreviewed entries).

Sub-pathway: N(2)-acetyl-L-ornithine from L-glutamate
Step 2 of 4: acetylglutamate kinase (EC 2.7.2.8). Genes: argB (E5355_00030, A0A4S2B609)
  N-acetyl-L-glutamate + ATP = N-acetyl-L-glutamyl 5-phosphate + ADP [RHEA:14629]
Step 3 of 4: N-acetyl-gamma-glutamyl-phosphate reductase (EC 1.2.1.38). Genes: argC (E5355_02055, A0A4S2B5M3)
  N-acetyl-L-glutamate 5-semialdehyde + phosphate + NADP(+) = N-acetyl-L-glutamyl 5-phosphate + NADPH + H(+) [RHEA:21588]

Sub-pathway: carbamoyl phosphate from bicarbonate
Step 1 of 1: carbamoyl-phosphate synthase (glutamine-hydrolyzing) (EC 6.3.5.5). Genes: carA (E5355_06125, A0A4S2B377)
  hydrogencarbonate + L-glutamine + 2 ATP + H2O = carbamoyl phosphate + L-glutamate + 2 ADP + phosphate + 2 H(+) [RHEA:18633]
  L-glutamine + H2O = L-glutamate + NH4(+) [RHEA:15889]

Sub-pathway: L-arginine from L-ornithine and carbamoyl phosphate
Step 3 of 3: argininosuccinate lyase (EC 4.3.2.1). Genes: argH (E5355_02005, A0A4S2B5K9)
  2-(N(omega)-L-arginino)succinate = fumarate + L-arginine [RHEA:24020]

Not placed at a step:
Member: N-succinylornithine carbamoyltransferase (EC 2.1.3.11). Genes: argF' (E5355_01930, A0A4S2B638)
  N(2)-succinyl-L-ornithine + carbamoyl phosphate = N(2)-succinyl-L-citrulline + phosphate + H(+) [RHEA:25884]
Other members. Genes: E5355_02060 (A0A4S2B5K4), argR (E5355_02070, A0A4S2B5M0)
